Phytohormone action > signalling peptides > NCRP (non-cysteine-rich-peptide) category > CEP-peptide activity > CEP-peptide receptor (CEPR)
Lolium perenne, MapMan bin assignment (PLAZA 5.0)

Identifier: 11.10.1.3.2
Parent bin: Phytohormone action > signalling peptides > NCRP (non-cysteine-rich-peptide) category > CEP-peptide activity

Genes assigned to this bin (2):
- V3.Lp_chr5_0G252
- V3.Lp_chr4_0G10842
